A KEGG organism pathway
Organism: Xanthomonas graminis (Prokaryotes > Bacteria > other Gammaproteobacteria > Xanthomonas)
Derived from the reference map by orthology, which does not show that the pathway is active here.
Only part of this genome's gene assignments is listed here.

Reactions
* D-Glucose 1-phosphate => dTDP-glucose. dTTP + D-Glucose 1-phosphate <=> Diphosphate + dTDP-glucose (R02328, EC 2.7.7.24). Catalysed by glucose-1-phosphate thymidylyltransferase: rfbA (KFS84_17445).
* dTDP-glucose => dTDP-4-oxo-6-deoxy-D-glucose. dTDP-glucose <=> dTDP-4-oxo-6-deoxy-D-glucose + H2O (R06513, EC 4.2.1.46). Catalysed by dTDP-glucose 4,6-dehydratase: rfbB (KFS84_17450).

This pathway is Acarbose and validamycin biosynthesis - Xanthomonas graminis.
KEGG pathway xgm00525
Class: Metabolism > Biosynthesis of other secondary metabolites
